# Nicotinate and nicotinamide metabolism - Simiaoa sunii
KEGG pathway ssun00760
Organism: Simiaoa sunii (Prokaryotes > Bacteria > Clostridia > Simiaoa)
Projected from a reference pathway through KEGG orthologs, so not all of it need apply to this organism.
Class: Metabolism > Metabolism of cofactors and vitamins

[Reactions]
  Nicotinate D-ribonucleotide <=> Deamino-NAD+. ATP + Nicotinate D-ribonucleotide <=> Diphosphate + Deamino-NAD+ (R03005, EC 2.7.7.18). Catalysed by nicotinate-nucleotide adenylyltransferase: H9Q77_08345.
  Deamino-NAD+ => NAD+. ATP + Deamino-NAD+ + L-Glutamine + H2O <=> AMP + Diphosphate + NAD+ + L-Glutamate (R00257, EC 6.3.5.1). Catalysed by NAD+ synthase (glutamine-hydrolysing): H9Q77_13000.
  Nicotinate D-ribonucleotide <=> Nicotinate. Nicotinate D-ribonucleotide + Diphosphate + ADP + Orthophosphate <=> Nicotinate + 5-Phospho-alpha-D-ribose 1-diphosphate + ATP + H2O + H+ (R01724, EC 6.3.4.21). Catalysed by nicotinate phosphoribosyltransferase: pncB (H9Q77_11570).
  Nicotinate D-ribonucleotide => Nicotinate D-ribonucleoside. Nicotinate D-ribonucleotide + H2O <=> Nicotinate D-ribonucleoside + Orthophosphate (R03346, EC 3.1.3.5). Catalysed by 5'-nucleotidase: H9Q77_14695.
  Nicotinate D-ribonucleoside <=> Nicotinate. Nicotinate D-ribonucleoside + Orthophosphate <=> Nicotinate + alpha-D-Ribose 1-phosphate + H+ (R02295, EC 2.4.2.1). Catalysed by purine-nucleoside phosphorylase: H9Q77_06930.
  Deamino-NAD+ => Nicotinate D-ribonucleotide. Deamino-NAD+ + H2O <=> AMP + Nicotinate D-ribonucleotide (R03004, EC 3.6.1.22). Catalysed by NAD+ diphosphatase: nudC (H9Q77_04320).
  NAD+ => Nicotinamide D-ribonucleotide. NAD+ + H2O <=> AMP + Nicotinamide D-ribonucleotide (R00103, EC 3.6.1.22). Catalysed by NAD+ diphosphatase: nudC.
  Nicotinamide D-ribonucleotide <=> NAD+. ATP + Nicotinamide D-ribonucleotide <=> Diphosphate + NAD+ (R00137, EC 2.7.7.18). Catalysed by nicotinate-nucleotide adenylyltransferase: H9Q77_08345.
  NAD+ => NADP+. ATP + NAD+ <=> ADP + NADP+ (R00104, EC 2.7.1.23). Catalysed by NAD+ kinase: H9Q77_06695.
  NAD+ => Nicotinamide. NAD+ + Histone N6-acetyl-L-lysine + H2O <=> Nicotinamide + Histone-L-lysine + O-Acetyl-ADP-ribose + H+ (R10633, EC 2.3.1.286). Catalysed by NAD-dependent protein deacetylase/lipoamidase: H9Q77_01600.
  NAD+ => Nicotinamide. NAD+ + Protein N6-acetyl-L-lysine + H2O <=> Nicotinamide + Protein lysine + O-Acetyl-ADP-ribose + H+ (R10634, EC 2.3.1.286). Catalysed by NAD-dependent protein deacetylase/lipoamidase: H9Q77_01600.
  Nicotinamide D-ribonucleotide => Nicotinamide-beta-riboside. Nicotinamide D-ribonucleotide + H2O <=> Nicotinamide-beta-riboside + Orthophosphate (R02323, EC 3.1.3.5). Catalysed by 5'-nucleotidase: H9Q77_14695.
  Nicotinamide-beta-riboside <=> Nicotinamide. Nicotinamide-beta-riboside + Orthophosphate <=> Nicotinamide + alpha-D-Ribose 1-phosphate (R02294, EC 2.4.2.1). Catalysed by purine-nucleoside phosphorylase: H9Q77_06930.
